Alanine and Aspartate Metabolism in Indibacter alkaliphilus LW1
Subsystem of EMBL GEMs Indibacter alkaliphilus LW1, a genome-scale metabolic model of Indibacter alkaliphilus LW1. It holds 6 reactions and 13 genes.
The model file names no subsystems; reactions are grouped by the subsystem or pathway that their identifiers have in BiGG, VMH, KEGG or MetaCyc, so a group may be only a fragment of its pathway.

1. Alanine racemase (ALAR), EC 5.1.1.1
   L-Alanine <=> D-Alanine  (cytosol)
   Genes: WP_009034947.1 or WP_009034999.1

2. D-Amino acid dehydrogenase (DAAD), EC 1.4.99.1
   D-Alanine + FAD + H2O => FADH2 + Ammonium + Pyruvate  (cytosol)
   Genes: WP_009035581.1

3. L-alanine transaminase (ALATA_L), EC 2.6.1.2
   2-Oxoglutarate + L-Alanine <=> L-Glutamate + Pyruvate  (cytosol)
   Genes: WP_016254975.1

4. Aspartate transaminase (ASPTA), EC 2.6.1.1
   2-Oxoglutarate + L-Aspartate <=> L-Glutamate + Oxaloacetate  (cytosol)
   Genes: WP_009035439.1 or WP_009035936.1 or WP_016254975.1 or WP_016255346.1

5. L-asparaginase (ASNN), EC 3.5.1.38
   L-Asparagine + H2O => L-Aspartate + Ammonium  (cytosol)
   Genes: WP_009034426.1 or WP_016255375.1

6. Asparagine synthase (glutamine-hydrolysing) (ASNS1), EC 6.3.5.4
   L-Aspartate + ATP + L-Glutamine + H2O => AMP + L-Asparagine + L-Glutamate + H+ + Diphosphate  (cytosol)
   Genes: WP_009033128.1 or WP_009033431.1 or WP_009036001.1 or WP_040490460.1